Histophilus somni UOC-KLM-ATR-01
================================

Carbohydrate-active enzymes of this genome, by CAZy family (locus or protein name [GenBank protein]).
Taxonomy ID: 731
Lineage: cellular organisms; Bacteria; Pseudomonadati; Pseudomonadota; Gammaproteobacteria; Pasteurellales; Pasteurellaceae; Histophilus
Glycoside Hydrolases (GH) in 13 proteins; GlycosylTransferases (GT) in 24 proteins; Carbohydrate Esterases (CE) in 2 proteins; Carbohydrate-Binding Modules (CBM) in 4 proteins

GH2
  FWK43_07070 (UidA) [QEH09265.1]
GH3
  FWK43_00540 [QEH08107.1]
  FWK43_03380 (NagZ) [QEH08595.1]
GH23
  FWK43_00160 (MltC) [QEH08035.1]
  FWK43_06580 (fragment) [QEH09177.1]
  FWK43_05380 (MltF) [QEH08961.1]
GH24
  FWK43_07725 [QEH09371.1]
GH29
  FWK43_02220 [QEH08402.1]
GH77
  FWK43_04815 (MalQ) [QEH08858.1]
GH102
  FWK43_02580 (MltA) [QEH08462.1]
GHnc
  FWK43_01200 (MltG) [QEH08220.1]
GT2
  FWK43_03045 (fragment) [QEH08531.1]
  FWK43_03050 (fragment) [QEH08532.1]
  FWK43_09165 [QEH09631.1]
GT2+GT2
  FWK43_08220 [QEH09459.1]
GT5
  FWK43_04795 (GlgA) [QEH08854.1]
GT8
  FWK43_03035 (fragment) [QEH08529.1]
  FWK43_03040 (fragment) [QEH08530.1]
GT9
  FWK43_00480 (RfaC) [QEH08095.1]
  FWK43_00475 (WaaF) [QEH08094.1]
GT19
  FWK43_07555 (LpxB) [QEH09342.1]
GT25
  FWK43_03065 [QEH08535.1]
  FWK43_03055 (fragment) [QEH08533.1]
  FWK43_03060 (fragment) [QEH08534.1]
GT28
  FWK43_01800 (MurG) [QEH08322.1]
GT30
  FWK43_00590 [QEH08117.1]
GT35
  FWK43_04790 [QEH08853.1]
GT51
  FWK43_03515 [QEH08620.1]
  FWK43_04440 (MrcB) [QEH08787.1]
GT52
  FWK43_00345 [QEH08071.1]
GT100
  FWK43_05095 (fragment) [QEH09773.1]
GT119
  FWK43_01795 (FtsW) [QEH08321.1]
  FWK43_08085 (RodA) [QEH09434.1]
GTnc
  FWK43_05745 (fragment) [QEH09026.1]
  FWK43_02815 [QEH08493.1]
CE9
  FWK43_05525 (NagA) [QEH08985.1]
CE11
  FWK43_01830 (LpxC) [QEH08328.1]
CBM48+GH13
  FWK43_04805 (GlgX) [QEH08856.1]
  FWK43_04810 (GlgB) [QEH08857.1]
CBM50
  FWK43_01130 [QEH08206.1]
CBM50+CBM50
  FWK43_05825 [QEH09041.1]